Polypeptide chain elongation in Fusarium kuroshium

Class: Protein biosynthesis. Proteins placed by automatic annotation (unreviewed entries).

Member. Genes: CDV36_007782 (A0A3M2S4U9)
  ATP + H2O = ADP + phosphate + H(+) [RHEA:13065]
Other members. Genes: MEF1 (CDV36_009702, A0A3M2RZB7)
